Clusters of the STRING functional association network
Organism: Ovis aries

FMR1, tudor domain, and CEBP, ZZ domain superfamily: CPEB4, CPEB2, FMR1, CYFIP2, CPEB1, FXR2, FXR1
Mostly uncharacterized, incl. C-terminal region of aryl-sulfatase, and Establishment of melanosome localization: W5NS70_SHEEP, W5NSF9_SHEEP, W5NUW5_SHEEP, MPRIP, W5NXM0_SHEEP, LOC101121883, LOC101122626, ACKR1, P2RY8, DHRSX, PAGE4, ARSD, ARSL, PNPLA4, GPR143, SHROOM2, CLCN4, WWC3, SWAP70, SERPINA11, W5Q5H4_SHEEP, POLM, FAM216A, PPTC7, MAB21L4, DUSP21
Mixed, incl. C-terminal region of aryl-sulfatase, and Establishment of melanosome localization: W5NS70_SHEEP, W5NUW5_SHEEP, MPRIP, LOC101121883, LOC101122626, P2RY8, DHRSX, PAGE4, ARSD, ARSL, PNPLA4, GPR143, SHROOM2, CLCN4, WWC3, W5Q5H4_SHEEP, FAM216A, PPTC7, DUSP21
Mixed, incl. C-terminal region of aryl-sulfatase, and GAGE family: W5NS70_SHEEP, LOC101121883, LOC101122626, P2RY8, DHRSX, PAGE4, ARSD, ARSL, PNPLA4, GPR143, SHROOM2, DUSP21
Mixed, incl. C-terminal region of aryl-sulfatase, and GAGE family: P2RY8, DHRSX, PAGE4, ARSD, ARSL, PNPLA4, DUSP21
Mixed, incl. Tyrosine binding, and Apx/Shrm Domain 1: W5NS70_SHEEP, LOC101121883, LOC101122626, GPR143, SHROOM2
Mixed, incl. FAM216B protein family, and 5(3)-deoxyribonucleotidase: W5NUW5_SHEEP, MPRIP, CLCN4, WWC3, W5Q5H4_SHEEP, FAM216A, PPTC7
Mixed, incl. DNA polymerase X family, and Negative regulation of peptidyl-serine dephosphorylation: W5NXM0_SHEEP, ACKR1, SWAP70, SERPINA11, POLM
Mostly uncharacterized, incl. Speriolin, and Pyramidal neuron migration to cerebral cortex: W5NPN6_SHEEP, GRAMD1B, PPP1R16A, GAPT, ZFHX4, PNMA2, W5PEW8_SHEEP, TMEM267, NEK3, ZMIZ1-2, ZMIZ1, ADAMDEC1, SPATA45, ALKBH8, TMEM160, TASP1, ZFR2, GARNL3, C8orf33, ZNF7, C8orf82, LRRC24, LRRC14, SPATC1L, CYHR1, OLFML2A, LIMD2, SPATA6L, ERMP1, ADCK5, CPNE7, HMX2, SPATC1, TEX35, OTOA, TLDC2, BAALC, BTBD11, TEX43, ABTB2, SLC15A5, JKAMP
Mostly uncharacterized, incl. Speriolin, and Pyramidal neuron migration to cerebral cortex: W5NPN6_SHEEP, PPP1R16A, PNMA2, W5PEW8_SHEEP, TMEM267, ZMIZ1-2, ZMIZ1, ADAMDEC1, SPATA45, ALKBH8, TMEM160, TASP1, ZFR2, C8orf33, ZNF7, C8orf82, LRRC24, LRRC14, SPATC1L, CYHR1, LIMD2, SPATA6L, ERMP1, ADCK5, CPNE7, SPATC1, TEX35, TLDC2, BAALC, TEX43, SLC15A5, JKAMP
Mostly uncharacterized, incl. Pyramidal neuron migration to cerebral cortex, and Phenylalanine metabolism: W5NPN6_SHEEP, PPP1R16A, PNMA2, W5PEW8_SHEEP, TMEM267, ZMIZ1-2, ZMIZ1, ADAMDEC1, ALKBH8, TMEM160, TASP1, C8orf33, ZNF7, C8orf82, LRRC24, LRRC14, CYHR1, LIMD2, ERMP1, ADCK5, CPNE7, TLDC2, BAALC, SLC15A5, JKAMP
Mostly uncharacterized, incl. Pyramidal neuron migration to cerebral cortex, and ADCK1-like domain: PPP1R16A, TMEM267, ZMIZ1-2, ZMIZ1, ALKBH8, C8orf33, ZNF7, C8orf82, LRRC24, LRRC14, CYHR1, ADCK5, TLDC2, BAALC, SLC15A5, JKAMP
Mostly uncharacterized, incl. ADCK1-like domain, and Myosin phosphatase regulator activity: PPP1R16A, TMEM267, C8orf33, ZNF7, C8orf82, LRRC24, LRRC14, CYHR1, ADCK5, TLDC2, SLC15A5
Mixed, incl. ADCK1-like domain, and Myosin phosphatase regulator activity: PPP1R16A, TMEM267, LRRC14, CYHR1, ADCK5, SLC15A5
Pyramidal neuron migration to cerebral cortex, and Methyltransferase domain: ZMIZ1-2, ZMIZ1, ALKBH8, BAALC, JKAMP
Mixed, incl. Retrotransposon gag protein , and Copine: PNMA2, ADAMDEC1, TMEM160, LIMD2, CPNE7
Mixed, incl. Speriolin, and Determination of ventral identity: SPATA45, ZFR2, SPATC1, TEX35, TEX43
Mixed, incl. Stereocilin-related, and RUNX3 regulates CDKN1A transcription: ZFHX4, NEK3, OLFML2A, OTOA, BTBD11, ABTB2
Mixed, incl. mRNA editing complex, and N6-methyladenosine-containing RNA binding: ALKBH5, ALKBH1, METTL5, WTAP, IGF2BP1, CBLL1, ZCCHC4, VIRMA, RBM15B, ZC3H13, YTHDC1, METTL4, HNRNPA2B1, EEF1AKMT2, METTL7B, YTHDF1, EEF1AKNMT, W5Q0W0_SHEEP, METTL25, METTL16, METTL9, YTHDC2, YTHDF3, METTL14, W5Q956_SHEEP, FTO, RBM15, METTL3, W5QEI1_SHEEP
Mixed, incl. Mas-related G protein-coupled receptor family, and PHR domain: CCDC102A, CYP4B1, OR3A2, OR3A1, LOC101108324, ASTN2, FAIM, WDSUB1, NRSN1, W5PJJ4_SHEEP, SLC25A27, TOR2A, PPM1E, PTRH1, W5PRF1_SHEEP, TMEM134, PITPNM1, BTBD2, BTBD1, GRINA, W5Q2B5_SHEEP, W5Q5L2_SHEEP, OR10AD1, HEG1, KTN1
Mostly uncharacterized, incl. PHR domain , and Torsin 1/2: CCDC102A, CYP4B1, FAIM, WDSUB1, SLC25A27, TOR2A, PPM1E, PTRH1, W5PRF1_SHEEP, TMEM134, PITPNM1, BTBD2, BTBD1, GRINA, HEG1, KTN1
Mixed, incl. Torsin 1/2, and Transmembrane protein 230/134: SLC25A27, TOR2A, PPM1E, W5PRF1_SHEEP, TMEM134, BTBD1
Mixed, incl. mRNA editing complex, and N6-methyladenosine-containing RNA binding: ALKBH5, WTAP, IGF2BP1, CBLL1, VIRMA, RBM15B, ZC3H13, YTHDC1, HNRNPA2B1, YTHDF1, METTL16, YTHDC2, YTHDF3, METTL14, FTO, RBM15, METTL3, W5QEI1_SHEEP
Mixed, incl. Ribosome receptor lysine/proline rich, and Positive regulation of fibroblast growth factor production: CCDC102A, FAIM, PITPNM1, GRINA, HEG1, KTN1
Mixed, incl. Neurensin, and Astrotactin: OR3A2, ASTN2, NRSN1, W5Q2B5_SHEEP, OR10AD1
Mixed, incl. mRNA editing complex, and mRNA N6-methyladenosine dioxygenase activity: ALKBH5, WTAP, CBLL1, VIRMA, RBM15B, ZC3H13, YTHDF1, YTHDF3, METTL14, FTO, RBM15, METTL3
Mixed, incl. Maestro heat-like repeat-containing protein, and Menorin: C17orf78, MROH1, SYNRG, PLEKHH3, C20orf194, FAM189B, RNF214, LOC101122971, W5PBG8_SHEEP, FAM168A, W5PEZ4_SHEEP, LOC101117789, W5PFU0_SHEEP, NRIP2, MROH9, C9orf85, LOC101123637, FOCAD, W5PYJ8_SHEEP, W5PZF7_SHEEP, KRT24, W5Q523_SHEEP, W5Q6B2_SHEEP, KCNH4, W5QD31_SHEEP, W5QD32_SHEEP, MFSD2A
Mixed, incl. Maestro heat-like repeat-containing protein, and Menorin: C17orf78, MROH1, SYNRG, PLEKHH3, FAM189B, RNF214, LOC101122971, W5PBG8_SHEEP, LOC101117789, W5PFU0_SHEEP, MROH9, LOC101123637, W5PYJ8_SHEEP, W5PZF7_SHEEP, KRT24, W5Q523_SHEEP, W5Q6B2_SHEEP, KCNH4, W5QD31_SHEEP, W5QD32_SHEEP, MFSD2A
Mixed, incl. Maestro heat-like repeat-containing protein, and Lysophospholipid transport: C17orf78, MROH1, SYNRG, FAM189B, RNF214, LOC101122971, W5PYJ8_SHEEP, W5PZF7_SHEEP, W5Q6B2_SHEEP, KCNH4, MFSD2A
Potassium channel, voltage-dependent, ELK, and Maestro heat-like repeat-containing protein: MROH1, W5PYJ8_SHEEP, W5PZF7_SHEEP, W5Q6B2_SHEEP, KCNH4
Maestro heat-like repeat-containing protein, and Small EDRK-rich factor 1/2: LOC101117789, W5PFU0_SHEEP, MROH9, LOC101123637, W5QD31_SHEEP, W5QD32_SHEEP
mRNA editing complex, and WTAP/Mum2p family: WTAP, VIRMA, ZC3H13, METTL14, RBM15, METTL3
Mixed, incl. Aspartyl protease, and Regulation of base-excision repair: C20orf194, FAM168A, NRIP2, C9orf85, FOCAD
Mixed, incl. Carboxyterminal post-translational modifications of tubulin, and Ferlin A-domain: PAPLN, PRR16, GDF10, MDFIC, TTLL5, VASH1, MYOF, FSCN1, IPCEF1, W5P4U6_SHEEP, TPGS2, PPP1R14B, AGAP2, W5P909_SHEEP, OR52N2, LOC101121706, LOC101113314, VWA8, TPGS1, ANKRD52, MARK4, VASH2, FAM78B, NICN1, TTLL7, FER1L5, NEK10, SPPL2B, PCDHGA2, TTLL11, CSRP2, TNS2, W5QBA8_SHEEP, LRRC49, TTLL1, TTLL12, RUFY4, VIL1, TTLL4, W5QG07_SHEEP, SVBP, TTL
Carboxyterminal post-translational modifications of tubulin, and MyoD family inhibitor: MDFIC, TTLL5, VASH1, TPGS2, AGAP2, W5P909_SHEEP, OR52N2, LOC101121706, LOC101113314, TPGS1, ANKRD52, MARK4, VASH2, NICN1, TTLL7, TTLL11, CSRP2, TNS2, W5QBA8_SHEEP, LRRC49, TTLL1, TTLL12, TTLL4, W5QG07_SHEEP, SVBP, TTL
Carboxyterminal post-translational modifications of tubulin, and Tensin-like, SH2 domain: TTLL5, VASH1, TPGS2, AGAP2, TPGS1, ANKRD52, MARK4, VASH2, NICN1, TTLL7, TTLL11, CSRP2, TNS2, LRRC49, TTLL1, TTLL12, TTLL4, W5QG07_SHEEP, SVBP, TTL
Mixed, incl. Tubulin-tyrosine ligase/Tubulin polyglutamylase, and Vasohibin: TTLL5, VASH1, AGAP2, MARK4, VASH2, TTLL7, TTLL11, CSRP2, TNS2, TTLL12, TTLL4, W5QG07_SHEEP, SVBP, TTL
Tubulin-glutamic acid ligase activity: TTLL5, TTLL7, TTLL11, TNS2, TTLL4
Vasohibin, and Regulation of metallopeptidase activity: VASH1, VASH2, W5QG07_SHEEP, SVBP, TTL
Protein polyglutamylation, and Protein serine/threonine phosphatase inhibitor activity: TPGS2, TPGS1, ANKRD52, NICN1, LRRC49, TTLL1
